EMBL GEMs Granulicella mallensis MP5ACTX8: Vitamins and Cofactor Biosynthesis
Organism: Granulicella mallensis MP5ACTX8
8 reactions and 6 genes.
The model file names no subsystems; reactions are grouped by the subsystem or pathway that their identifiers have in BiGG, VMH, KEGG or MetaCyc, so a group may be only a fragment of its pathway.

1. Hydroxymethylpyrimidine kinase (CTP)
   4-Amino-5-hydroxymethyl-2-methylpyrimidine + CTP → 4-Amino-2-methyl-5-phosphomethylpyrimidine + CDP + H+  (cytosol)
   Genes: WP_014264784.1

2. Hydroxymethylpyrimidine kinase (UTP)
   4-Amino-5-hydroxymethyl-2-methylpyrimidine + UTP → 4-Amino-2-methyl-5-phosphomethylpyrimidine + H+ + UDP  (cytosol)
   Genes: WP_014264784.1

3. Hydroxymethylpyrimidine kinase (GTP)
   4-Amino-5-hydroxymethyl-2-methylpyrimidine + GTP → 4-Amino-2-methyl-5-phosphomethylpyrimidine + GDP + H+  (cytosol)
   Genes: WP_014264784.1

4. 5,10-methylenetetrahydrofolate reductase (FADH2), EC 1.7.99.5
   Flavin adenine dinucleotide reduced + H+ + 5,10-Methylenetetrahydrofolate → 5-Methyltetrahydrofolate + Flavin adenine dinucleotide oxidized  (cytosol)
   Genes: WP_014266567.1

5. Phosphopantothenate-cysteine ligase, EC 6.3.2.5
   D-4'-Phosphopantothenate + CTP + L-Cysteine → N-((R)-4-Phosphopantothenoyl)-L-cysteine + CDP + H+ + Phosphate  (cytosol)
   Genes: WP_014264658.1

6. Oxygen Independent coproporphyrinogen-III oxidase
   2 S-Adenosyl-L-methionine + Coproporphyrinogen III + 2 Nicotinamide adenine dinucleotide phosphate - reduced + 2 Ferredoxin (oxidized form 4:2) → 2 CO2 + 2 5'-Deoxyadenosine + 2 H+ + 2 L-Methionine + 2 Nicotinamide adenine dinucleotide phosphate + Protoporphyrinogen IX + 2 Ferredoxin (reduced form 4:2)  (cytosol)
   Genes: WP_014264849.1

7. 2C-methyl-D-erythritol 2,4 cyclodiphosphate dehydratase
   2-C-methyl-D-erythritol 2,4-cyclodiphosphate + H+ + Ferredoxin (reduced form 4:2) → 1-hydroxy-2-methyl-2-(E)-butenyl 4-diphosphate + H2O + Ferredoxin (oxidized form 4:2)  (cytosol)
   Genes: WP_014265008.1

8. Protoporphyrinogen oxidase (anaerobic, FAD)
   3 Flavin adenine dinucleotide oxidized + Protoporphyrinogen IX → 3 Flavin adenine dinucleotide reduced + Protoporphyrin  (cytosol)
   Genes: WP_014267292.1

Genes: WP_014264849.1, WP_014264784.1, WP_014265008.1, WP_014266567.1, WP_014264658.1, WP_014267292.1